D-glycero-D-manno-heptose 7-phosphate biosynthesis in [Actinobacillus] rossii

Class: Carbohydrate biosynthesis. Proteins placed by automatic annotation (unreviewed entries).

Sub-pathway: D-glycero-alpha-D-manno-heptose 7-phosphate and D-glycero-beta-D-manno-heptose 7-phosphate from sedoheptulose 7-phosphate
Step 1 of 1: D-sedoheptulose-7-phosphate isomerase (EC 5.3.1.28). Genes: gmhA (NCTC10801_00344, A0A380TN74)
  2 D-sedoheptulose 7-phosphate = D-glycero-alpha-D-manno-heptose 7-phosphate + D-glycero-beta-D-manno-heptose 7-phosphate [RHEA:27489]
